Glutathione metabolism - Loigolactobacillus coryniformis subsp. torquens
KEGG pathway lcy00480
Organism: Loigolactobacillus coryniformis subsp. torquens (Prokaryotes > Bacteria > Bacilli > Loigolactobacillus)
The steps and any description are KEGG's general ones. This genome's genes are matched to them by orthology.
Class: Metabolism > Metabolism of other amino acids

Glutathione biosynthesis, glutamate => glutathione (module M00118, partly present)
Step 1: L-Glutamate => gamma-L-Glutamyl-L-cysteine. ATP + L-Glutamate + L-Cysteine <=> ADP + Orthophosphate + gamma-L-Glutamyl-L-cysteine (R00894, EC 6.3.2.2). Catalysed by glutamate---cysteine ligase: LC20004_11595, LC20004_11640; glutamate---cysteine ligase / glutathione synthase: LC20004_06325.
Step 2: gamma-L-Glutamyl-L-cysteine => Glutathione. ATP + gamma-L-Glutamyl-L-cysteine + Glycine <=> ADP + Orthophosphate + Glutathione (R00497, EC 6.3.2.3). Catalysed by glutamate---cysteine ligase / glutathione synthase: LC20004_06325.

Further reactions
  NADPH + Glutathione disulfide => NADP+ + Glutathione. 2 Glutathione + NADP+ <=> Glutathione disulfide + NADPH + H+ (R00115, EC 1.8.1.7). Catalysed by glutathione reductase (NADPH): LC20004_01875, LC20004_10245, LC20004_11155, LC20004_13240.
  Glutathione => Glutathione disulfide. Hydrogen peroxide + 2 Glutathione <=> Glutathione disulfide + 2 H2O (R00274, EC 1.11.1.9). Catalysed by glutathione peroxidase: LC20004_11960.
  Cys-Gly => Glycine + L-Cysteine. Cys-Gly + H2O <=> L-Cysteine + Glycine (R00899, EC 3.4.11.2). Catalysed by aminopeptidase N: LC20004_04640.
  R-S-Cysteinylglycine => S-Substituted L-cysteine + Glycine. R-S-Cysteinylglycine + H2O <=> S-Substituted L-cysteine + Glycine (R04951, EC 3.4.11.2). Catalysed by aminopeptidase N: LC20004_04640.
  NADP+ => NADPH. Isocitrate + NADP+ <=> 2-Oxoglutarate + CO2 + NADPH + H+ (R00267, EC 1.1.1.42). Catalysed by isocitrate dehydrogenase: LC20004_12335.
  NADP+ => NADPH. 6-Phospho-D-gluconate + NADP+ <=> D-Ribulose 5-phosphate + CO2 + NADPH + H+ (R01528, EC 1.1.1.44). Catalysed by 6-phosphogluconate dehydrogenase: LC20004_02985, LC20004_08970.
  NADP+ => NADPH. beta-D-Glucose 6-phosphate + NADP+ <=> D-Glucono-1,5-lactone 6-phosphate + NADPH + H+ (R02736, EC 1.1.1.363, 1.1.1.49). Catalysed by glucose-6-phosphate 1-dehydrogenase: LC20004_10075.
